A KEGG organism pathway
Organism: Cardiocondyla obscurior (Eukaryotes > Animals > Insects > Hymenoptera)
Derived from the reference map by orthology, which does not show that the pathway is active here.
Only part of this genome's gene assignments is listed here.

## Interactions and regulation (reference wiring, genes placed by orthology)
* Pan2 binds Pan3.

## Genes
* Pfk (139108344): 6-phosphofructokinase 1 [K00850; EC 2.7.1.11]
* Pnpase (139107233): polyribonucleotide nucleotidyltransferase [K00962; EC 2.7.7.8]
* Eno (139113179): enolase 1/2/3 [K01689; EC 4.2.1.11]
* 139113416: non-canonical poly(A) RNA polymerase PAPD5/7 [K03514; EC 2.7.7.19]
* Rrp45 (139102082): exosome complex component RRP45 [K03678]
* Hsc70-5 (139113129): molecular chaperone DnaK [K04043]
* 139107886: chaperonin GroEL [K04077; EC 5.6.1.7]
* Cnot4 (139106959): CCR4-NOT transcription complex subunit 4 [K10643; EC 2.3.2.27]
* Ski6 (139113639): exosome complex component RRP41 [K11600]
* Pan2 (139107518): PAB-dependent poly(A)-specific ribonuclease subunit 2 [K12571; EC 3.1.13.4]
* Pan3 (139111282): PAB-dependent poly(A)-specific ribonuclease subunit 3 [K12572]
* Not3 (139101244): CCR4-NOT transcription complex subunit 3 [K12580]
* Pop2 (139101585): CCR4-NOT transcription complex subunit 7/8 [K12581]
* Dcps (139102495): m7GpppX diphosphatase [K12584; EC 3.6.1.59]
* 139101579: exosome complex component RRP43 [K12586]
* 139104763: exosome complex component MTR3 [K12587]
* Rrp42 (139108248): exosome complex component RRP42 [K12589]
* Rrp46 (139111018): exosome complex component RRP46 [K12590]
* Rrp6 (139101658): exosome complex exonuclease RRP6 [K12591; EC 3.1.13.-]
* 139101665: exosome complex exonuclease RRP6 [K12591; EC 3.1.13.-]
* 139106883: exosome complex protein LRP1 [K12592]
* Mpp6 (139113645): M-phase phosphoprotein 6, animal type [K12593]
* Mtr4 (139113848): ATP-dependent RNA helicase DOB1 [K12598; EC 5.6.2.6]
* Tst (139113479): antiviral helicase SKI2 [K12599; EC 5.6.2.6]
* 139106891: superkiller protein 3 [K12600]
* 139107618: WD repeat-containing protein 61 [K12602]
* Yip1d1 (139102726): CCR4-NOT transcription complex subunit 6 [K12603; EC 3.1.13.4]
* Not1 (139105079): CCR4-NOT transcription complex subunit 1 [K12604]
* 139111940: CCR4-NOT transcription complex subunit 2 [K12605]
* Rcd-1 (139113587): CCR4-NOT transcription complex subunit 9 [K12606]
* Not10 (139107760): CCR4-NOT transcription complex subunit 10 [K12607]
* Dcp1 (139111489): mRNA-decapping enzyme 1B [K12611; EC 3.-.-.-]
* Dcp2 (139106582): mRNA-decapping enzyme subunit 2 [K12613; EC 3.6.1.62]
* Me31b (139105741): ATP-dependent RNA helicase DDX6/DHH1 [K12614; EC 5.6.2.7]
* Edc3 (139106918): enhancer of mRNA-decapping protein 3 [K12615]
* Ge-1 (139107818): enhancer of mRNA-decapping protein 4 [K12616]
* Patr-1 (139101896): DNA topoisomerase 2-associated protein PAT1 [K12617]
* Pcm (139101503): 5'-3' exoribonuclease 1 [K12618; EC 3.1.13.-]
* Rat1 (139111127): 5'-3' exoribonuclease 2 [K12619; EC 3.1.13.-]
* Lsm1 (139103912): U6 snRNA-associated Sm-like protein LSm1 [K12620]
* 139104963: U6 snRNA-associated Sm-like protein LSm2 [K12621]
* Lsm3 (139108313): U6 snRNA-associated Sm-like protein LSm3 [K12622]
* 139106547: U6 snRNA-associated Sm-like protein LSm4 [K12623]
* 139107224: U6 snRNA-associated Sm-like protein LSm5 [K12624]
* 139104735: U6 snRNA-associated Sm-like protein LSm6 [K12625]
* Lsm7 (139110617): U6 snRNA-associated Sm-like protein LSm7 [K12626]
* 139106756: U6 snRNA-associated Sm-like protein LSm8 [K12627]
* 139101937: ATP-dependent RNA helicase DHX36 [K14442; EC 5.6.2.6]

Name of this pathway: RNA degradation - Cardiocondyla obscurior
KEGG pathway cobs03018
Class: Genetic Information Processing > Folding, sorting and degradation

The correct processing, quality control and turnover of cellular RNA molecules are critical to many aspects in the expression of genetic information. In eukaryotes, two major pathways of mRNA decay exist and both pathways are initiated by poly(A) shortening of the mRNA. In the 5' to 3' pathway, this is followed by decapping which then permits the 5' to 3' exonucleolytic degradation of transcripts. In the 3' to 5' pathway, the exosome, a large multisubunit complex, plays a key role. The exosome exists in archaeal cells, too. In bacteria, endoribonuclease E, a key enzyme involved in RNA decay and processing, organizes a protein complex called degradosome. RNase E or R interacts with the phosphate-dependent exoribonuclease polynucleotide phosphorylase, DEAD-box helicases, and additional factors in the RNA-degrading complex.
